Thiamine diphosphate biosynthesis in Leptospira ognonensis

Class: Cofactor biosynthesis. Proteins placed by automatic annotation (unreviewed entries).

Sub-pathway: 4-methyl-5-(2-phosphoethyl)-thiazole from 5-(2-hydroxyethyl)-4-methylthiazole
Step 1 of 1: hydroxyethylthiazole kinase (EC 2.7.1.50). Genes: thiM (EHQ58_03145, A0A4R9K7D2)
  5-(2-hydroxyethyl)-4-methylthiazole + ATP = 4-methyl-5-(2-phosphooxyethyl)-thiazole + ADP + H(+) [RHEA:24212]

Sub-pathway: thiamine phosphate from 4-amino-2-methyl-5-diphosphomethylpyrimidine and 4-methyl-5-(2-phosphoethyl)-thiazole
Step 1 of 1: thiamine phosphate synthase (EC 2.5.1.3). Genes: thiE (EHQ58_03150, A0A4R9K9L3)
  2-[(2R,5Z)-2-carboxy-4-methylthiazol-5(2H)-ylidene]ethyl phosphate + 4-amino-2-methyl-5-(diphosphooxymethyl)pyrimidine + 2 H(+) = thiamine phosphate + CO2 + diphosphate [RHEA:47844]
  2-(2-carboxy-4-methylthiazol-5-yl)ethyl phosphate + 4-amino-2-methyl-5-(diphosphooxymethyl)pyrimidine + 2 H(+) = thiamine phosphate + CO2 + diphosphate [RHEA:47848]
  4-methyl-5-(2-phosphooxyethyl)-thiazole + 4-amino-2-methyl-5-(diphosphooxymethyl)pyrimidine + H(+) = thiamine phosphate + diphosphate [RHEA:22328]

Sub-pathway: thiamine diphosphate from thiamine phosphate
Step 1 of 1: thiamine-phosphate kinase (EC 2.7.4.16). Genes: thiL (EHQ58_00315, A0A4R9KAU4)
  thiamine phosphate + ATP = thiamine diphosphate + ADP [RHEA:15913]

Not placed at a step:
Member: phosphomethylpyrimidine synthase (EC 4.1.99.17). Genes: thiC (EHQ58_12000, A0A4R9JY02)
  5-amino-1-(5-phospho-beta-D-ribosyl)imidazole + S-adenosyl-L-methionine = 4-amino-2-methyl-5-(phosphooxymethyl)pyrimidine + CO + 5'-deoxyadenosine + formate + L-methionine + 3 H(+) [RHEA:24840]
